Phosphatidylcholine biosynthesis in Macaca fascicularis

Class: Phospholipid metabolism. Proteins placed by automatic annotation (unreviewed entries).

Sub-pathway: phosphatidylcholine from phosphocholine
Step 1 of 2: choline-phosphate cytidylyltransferase (EC 2.7.7.15). Genes: ENSMFAG00000045428.2 (G7NZ41), ENSMFAG00000002678.2 (G7Q2E1)
  phosphocholine + CTP + H(+) = CDP-choline + diphosphate [RHEA:18997]

Not placed at a step:
Member: phosphatidylethanolamine N-methyltransferase (EC 2.1.1.17); phosphatidyl-N-methylethanolamine N-methyltransferase (EC 2.1.1.71). Genes: PEMT (G7PTS4)
  a 1,2-diacyl-sn-glycero-3-phosphoethanolamine + S-adenosyl-L-methionine = a 1,2-diacyl-sn-glycero-3-phospho-N-methylethanolamine + S-adenosyl-L-homocysteine + H(+) [RHEA:11164]
  a 1,2-diacyl-sn-glycero-3-phospho-N,N-dimethylethanolamine + S-adenosyl-L-methionine = a 1,2-diacyl-sn-glycero-3-phosphocholine + S-adenosyl-L-homocysteine + H(+) [RHEA:32739]
  a 1,2-diacyl-sn-glycero-3-phospho-N-methylethanolamine + S-adenosyl-L-methionine = a 1,2-diacyl-sn-glycero-3-phospho-N,N-dimethylethanolamine + S-adenosyl-L-homocysteine + H(+) [RHEA:32735]
  1,2-di-(9Z,12Z,15Z-octadecatrienoyl)-sn-glycero-3-phospho-N-methylethanolamine + S-adenosyl-L-methionine = 1,2-di-(9Z,12Z,15Z-octadecatrienoyl)-sn-glycero-3-phospho-N,N-dimethylethanolamine + S-adenosyl-L-homocysteine + H(+) [RHEA:70755]
  1,2-di-(9Z-octadecenoyl)-sn-glycero-3-phospho-N-methylethanolamine + S-adenosyl-L-methionine = 1,2-di-(9Z-octadecenoyl)-sn-glycero-3-phospho-N,N-dimethylethanolamine + S-adenosyl-L-homocysteine + H(+) [RHEA:46112]
  1,2-di-(9Z,12Z-octadecadienoyl)-sn-glycero-3-phospho-N,N-dimethylethanolamine + S-adenosyl-L-methionine = 1,2-di-(9Z,12Z-octadecadienoyl)-sn-glycero-3-phosphocholine + S-adenosyl-L-homocysteine + H(+) [RHEA:70747]
  1,2-di-(9Z-octadecenoyl)-sn-glycero-3-phosphoethanolamine + S-adenosyl-L-methionine = 1,2-di-(9Z-octadecenoyl)-sn-glycero-3-phospho-N-methylethanolamine + S-adenosyl-L-homocysteine + H(+) [RHEA:70619]
  1,2-di-(9Z,12Z,15Z-octadecatrienoyl)-sn-glycero-3-phospho-N,N-dimethylethanolamine + S-adenosyl-L-methionine = 1,2-di-(9Z,12Z,15Z-octadecatrienoyl)-sn-glycero-3-phosphocholine + S-adenosyl-L-homocysteine + H(+) [RHEA:70759]
  1,2-di-(9Z,12Z-octadecadienoyl)-sn-glycero-3-phospho-N-methylethanolamine + S-adenosyl-L-methionine = 1,2-di-(9Z,12Z-octadecadienoyl)-sn-glycero-3-phospho-N,N-dimethylethanolamine + S-adenosyl-L-homocysteine + H(+) [RHEA:70743]
  1-hexadecanoyl-2-(4Z,7Z,10Z,13Z,16Z,19Z-docosahexaenoyl)-sn-glycero-3-phospho-N,N-dimethylethanolamine + S-adenosyl-L-methionine = 1-hexadecanoyl-2-(4Z,7Z,10Z,13Z,16Z,19Z-docosahexaenoyl)-sn-glycero-3-phosphocholine + S-adenosyl-L-homocysteine + H(+) [RHEA:70771]
  1,2-di-(9Z,12Z,15Z-octadecatrienoyl)-sn-glycero-3-phosphoethanolamine + S-adenosyl-L-methionine = 1,2-di-(9Z,12Z,15Z-octadecatrienoyl)-sn-glycero-3-phospho-N-methylethanolamine + S-adenosyl-L-homocysteine + H(+) [RHEA:70751]
  1-hexadecanoyl-2-(4Z,7Z,10Z,13Z,16Z,19Z-docosahexaenoyl)-sn-glycero-3-phospho-N-methylethanolamine + S-adenosyl-L-methionine = 1-hexadecanoyl-2-(4Z,7Z,10Z,13Z,16Z,19Z-docosahexaenoyl)-sn-glycero-3-phospho-N,N-dimethylethanolamine + S-adenosyl-L-homocysteine + H(+) [RHEA:70767]
  1,2-di-(9Z,12Z-octadecadienoyl)-sn-glycero-3-phosphoethanolamine + S-adenosyl-L-methionine = 1,2-di-(9Z,12Z-octadecadienoyl)-sn-glycero-3-phospho-N-methylethanolamine + S-adenosyl-L-homocysteine + H(+) [RHEA:70739]
  1-hexadecanoyl-2-(4Z,7Z,10Z,13Z,16Z,19Z-docosahexaenoyl)-sn-glycero-3-phosphoethanolamine + S-adenosyl-L-methionine = 1-hexadecanoyl-2-(4Z,7Z,10Z,13Z,16Z,19Z-docosahexaenoyl)-sn-glycero-3-phospho-N-methylethanolamine + S-adenosyl-L-homocysteine + H(+) [RHEA:70763]
  1,2-di-(9Z-octadecenoyl)-sn-glycero-3-phospho-N,N-dimethylethanolamine + S-adenosyl-L-methionine = 1,2-di-(9Z-octadecenoyl)-sn-glycero-3-phosphocholine + S-adenosyl-L-homocysteine + H(+) [RHEA:70623]
